Serine biosynthesis in Candidatus Saccharibacteria bacterium oral taxon 955 PM004

Genome GCA_005697055.1 (Other_Bacteria); 2 of 4 orthologous groups present.

- SerB, Phosphoserine phosphatase (COG0560; EC 3.1.3.3): FBF33_01520 (QCT39756.1, 256 aa), FBF33_01525 (QCT39757.1, 251 aa)
  (1) O-phospho-L-serine + H2O = L-serine + phosphate. (2) O-phospho-D-serine + H2O = D-serine + phosphate
- GlyA, Glycine/serine hydroxymethyltransferase (COG0112; EC 2.1.2.1): FBF33_03410 (QCT40097.1, 328 aa), FBF33_03495 (QCT40111.1, 421 aa)
  (6R)-5,10-methylene-5,6,7,8-tetrahydrofolate + glycine + H2O = (6S)-5,6,7,8-tetrahydrofolate + L-serine
Not found in this genome: SerA (COG0111), SerC (COG1932)
